Organism: Apis cerana cerana. Proteins placed by automatic annotation (unreviewed entries).

Sub-pathway: acetoacetyl-CoA from succinyl-CoA
Step 1 of 1: 3-oxoacid CoA-transferase (EC 2.8.3.5). Genes: APICC_06362 (A0A2A3EEM0)
  a 3-oxo acid + succinyl-CoA = a 3-oxoacyl-CoA + succinate [RHEA:24564]

Pathway: succinyl-CoA degradation (ketone metabolism) in Apis cerana cerana.
